# Slc39a12
Organism: Rattus norvegicus (translated from human by orthology)
Identifier: D4A8R5

Regulation collected from pathway and interaction resources:
E2f4 regulates transcription of Slc39a12 [HTRIdb; PMID 17531812]